Organism: Methanomethylovorans hollandica DSM 15978. Proteins placed by automatic annotation (unreviewed entries).

Member: 7-carboxy-7-deazaguanine synthase (EC 4.3.99.3). Genes: queE (Metho_1834, L0L169)
  6-carboxy-5,6,7,8-tetrahydropterin + H(+) = 7-carboxy-7-carbaguanine + NH4(+) [RHEA:27974]
Member: 7-cyano-7-deazaguanine synthase (EC 6.3.4.20). Genes: queC (Metho_1836, L0KY18)
  7-carboxy-7-carbaguanine + NH4(+) + 2 ATP = 7-cyano-7-carbaguanine + 2 AMP + 2 diphosphate + 2 H(+) [RHEA:27982]

Pathway: 7-cyano-7-deazaguanine biosynthesis (purine metabolism) in Methanomethylovorans hollandica DSM 15978.
